A KEGG organism pathway
Organism: Caldicellulosiruptor naganoensis (Prokaryotes > Bacteria > other Bacillota > Caldicellulosiruptor)
The steps and any description are KEGG's general ones. This genome's genes are matched to them by orthology.
Only part of this genome's gene assignments is listed here.

Reactions:
  L-Leucine <=> 4-Methyl-2-oxopentanoate. L-Leucine + 2-Oxoglutarate <=> 4-Methyl-2-oxopentanoate + L-Glutamate (R01090, EC 2.6.1.42). Catalysed by branched-chain amino acid aminotransferase: ilvE (OTJ99_002015).
  L-Valine <=> 3-Methyl-2-oxobutanoic acid. L-Valine + 2-Oxoglutarate <=> 3-Methyl-2-oxobutanoic acid + L-Glutamate (R01214, EC 2.6.1.42). Catalysed by branched-chain amino acid aminotransferase: ilvE.
  L-Isoleucine <=> (S)-3-Methyl-2-oxopentanoic acid. L-Isoleucine + 2-Oxoglutarate <=> (S)-3-Methyl-2-oxopentanoic acid + L-Glutamate (R02199, EC 2.6.1.42). Catalysed by branched-chain amino acid aminotransferase: ilvE.

This pathway is Valine, leucine and isoleucine degradation - Caldicellulosiruptor naganoensis.
KEGG pathway cnag00280
Class: Metabolism > Amino acid metabolism
